Chromatin organisation > DNA methylation > RNA-independent DNA methylation > ASI1-AIPP1-EDM2 chromatin silencing regulator complex > component AIPP1/EDM3
Chara braunii, MapMan bin assignment (PLAZA 5.0)

Identifier: 12.5.2.5.2
Parent bin: Chromatin organisation > DNA methylation > RNA-independent DNA methylation > ASI1-AIPP1-EDM2 chromatin silencing regulator complex

Genes assigned to this bin (2):
- CBR_g15988
- CBR_g31525
